2-deoxy-D-ribose 1-phosphate degradation in Vibrio aquimaris

Class: Carbohydrate degradation. Proteins placed by automatic annotation (unreviewed entries).

Sub-pathway: D-glyceraldehyde 3-phosphate and acetaldehyde from 2-deoxy-alpha-D-ribose 1-phosphate
Step 2 of 2: deoxyribose-phosphate aldolase (EC 4.1.2.4). Genes: deoC (FIV01_11540, A0A5P9CLF1)
  2-deoxy-D-ribose 5-phosphate = D-glyceraldehyde 3-phosphate + acetaldehyde [RHEA:12821]
